Corynebacterium gerontici W8
============================

Carbohydrate-active enzymes of this genome, by CAZy family (locus or protein name [GenBank protein]).
Taxonomy ID: 2079234
Lineage: cellular organisms; Bacteria; Bacillati; Actinomycetota; Actinomycetes; Mycobacteriales; Corynebacteriaceae; Corynebacterium
Glycoside Hydrolases (GH) in 17 proteins; GlycosylTransferases (GT) in 29 proteins; Carbohydrate Esterases (CE) in 5 proteins; Carbohydrate-Binding Modules (CBM) in 4 proteins

GH1 (1): CGERO_08640 (BglA) [AZA12019.1]
GH13 (5): CGERO_07205 (TreY) [AZA11741.1]; CGERO_07235 (TreZ) [AZA11747.1]; CGERO_09045 (TreA) [AZA12100.1]; CGERO_00100 [AZA10359.1]; CGERO_04685 (GlgE) [AZA11253.1]
GH15 (1): CGERO_10480 [AZA12375.1]
GH32 (1): CGERO_04225 (BfrA) [AZA11162.1]
GH33 (1): CGERO_05070 (NanA) [AZA11326.1]
GH76 (1): CGERO_01345 [AZA10603.1]
GH77 (1): CGERO_07980 (MalQ) [AZA11893.1]
GHnc (2): CGERO_03795 [AZA11077.1]; CGERO_03220 (RpfA) [AZA10964.1]
GT2 (5): CGERO_10470 (Glft2) [AZA12373.1]; CGERO_00950 (ArnC) [AZA10525.1]; CGERO_02665 (WbbL) [AZA10857.1]; CGERO_00910 (Glft1) [AZA10517.1]; CGERO_05475 [AZA11403.1]
GT4 (10): CGERO_09585 (MgtA) [AZA12204.1]; CGERO_09780 (Msha2) [AZA12243.1]; CGERO_07455 (PimB) (fragment) [AZA11791.1]; CGERO_04235 (GlgA) [AZA11164.1]; CGERO_00515 [AZA10441.1]; CGERO_00465 (Msha1) [AZA10431.1]; CGERO_01040 (Gtf1) [AZA10543.1]; CGERO_06240 (PimA) [AZA11555.1]; CGERO_00490 (TuaC) [AZA10436.1]; CGERO_00455 [AZA10429.1]
GT20 (1): CGERO_01815 (OtsA) [AZA10697.1]
GT25 (1): CGERO_00475 [AZA10433.1]
GT28 (1): CGERO_07335 (MurG) [AZA11767.1]
GT35 (1): CGERO_07100 (MalP) [AZA11720.1]
GT39 (1): CGERO_03580 (PmT) [AZA11035.1]
GT51 (2): CGERO_10510 (Pona1) [AZA12381.1]; CGERO_10045 (PbpG) [AZA12295.1]
GT53 (1): CGERO_00620 (EmbC) [AZA10462.1]
GT81 (1): CGERO_04205 (GpgS) [AZA11158.1]
GT85 (1): CGERO_00615 (AftA) [AZA10461.1]
GT87 (2): CGERO_07435 [AZA11787.1]; CGERO_01545 [AZA10643.1]
GT119 (2): CGERO_07340 (Ftsw2) [AZA11768.1]; CGERO_00160 (Ftsw1) [AZA10371.1]
CE1 (2): CGERO_00930 (Fbpc2) [AZA10521.1]; CGERO_00925 (Fbpc1) [AZA10520.1]
CE9 (1): CGERO_08990 (NagA) (fragment) [AZA12089.1]
CE14 (2): CGERO_03930 (McA) [AZA11103.1]; CGERO_04150 (MshB) [AZA11147.1]
CBM48+GH13 (4): CGERO_06705 (Glgb2) [AZA11641.1]; CGERO_07190 (GlgX) [AZA11738.1]; CGERO_04680 (Glgb1) [AZA11252.1]; CGERO_03745 (AmyX) (fragment) [AZA11068.1]